Thiamine biosynthesis in Aquisalimonas 2447

Genome GCF_012044895.1 (Gammaproteobacteria); 6 of 11 orthologous groups present.

- ThiC, 4-amino-2-methyl-5-hydroxymethylpyrimidine (HMP) synthase ThiC (COG0422; EC 4.1.99.17): KU884_RS09485 (WP_167782419.1, 625 aa)
  5-amino-1-(5-phospho-beta-D-ribosyl)imidazole + S-adenosyl-L-methionine = 4-amino-2-methyl-5-(phosphooxymethyl)pyrimidine + CO + 5'-deoxyadenosine + formate + L-methionine + 3 H(+)
- ThiD, Hydroxymethylpyrimidine/phosphomethylpyrimidine kinase (COG0351; EC 2.7.1.49;EC 2.7.4.7): KU884_RS10130 (WP_167782534.1, 271 aa)
  4-amino-5-hydroxymethyl-2-methylpyrimidine + ATP = 4-amino-2-methyl-5-(phosphooxymethyl)pyrimidine + ADP + H(+); 4-amino-2-methyl-5-(phosphooxymethyl)pyrimidine + ATP = 4-amino-2-methyl-5-(diphosphooxymethyl)pyrimidine + ADP
- ThiS, Sulfur carrier protein ThiS (COG2104): KU884_RS17350 (WP_167783790.1, 66 aa)
- ThiE, Thiamine monophosphate synthase (COG0352; EC 2.5.1.3): KU884_RS14385 (WP_167783274.1, 309 aa), KU884_RS15565 (WP_167783479.1, 216 aa)
  (1) 2-[(2R,5Z)-2-carboxy-4-methylthiazol-5(2H)-ylidene]ethyl phosphate + 4-amino-2-methyl-5-(diphosphooxymethyl)pyrimidine + 2 H(+) = thiamine phosphate + CO2 + diphosphate. (2) 2-(2-carboxy-4-methylthiazol-5-yl)ethyl phosphate + 4-amino-2-methyl-5-(diphosphooxymethyl)pyrimidine + 2 H(+) = thiamine phosphate + CO2 + diphosphate. (3) 4-methyl-5-(2-phosphooxyethyl)-thiazole + 4-amino-2-methyl-5-(diphosphooxymethyl)pyrimidine + H(+) = thiamine phosphate + diphosphate
- ThiG, Thiazole synthase ThiGH, ThiG subunit (COG2022; EC 2.8.1.10): KU884_RS17355 (WP_167783791.1, 260 aa)
  [ThiS sulfur-carrier protein]-C-terminal-Gly-aminoethanethioate + 2-iminoacetate + 1-deoxy-D-xylulose 5-phosphate = [ThiS sulfur-carrier protein]-C-terminal Gly-Gly + 2-[(2R,5Z)-2-carboxy-4-methylthiazol-5(2H)-ylidene]ethyl phosphate + 2 H2O + H(+)
- ThiL, Thiamine monophosphate kinase (COG0611; EC 2.7.4.16): KU884_RS03270 (WP_167781281.1, 321 aa)
  thiamine phosphate + ATP = thiamine diphosphate + ADP
Not found in this genome: ThiI (COG0301), ThiH (COG1060), ThiM (COG2145), ThiN (COG1564), ThiR (COG1992)
